Organism: Aphis craccivora. Proteins placed by automatic annotation (unreviewed entries).

Other members. Genes: FWK35_00006860 (A0A6G0YV59)

Pathway: phosphatidylcholine biosynthesis (phospholipid metabolism) in Aphis craccivora.
